Tyrosine, Tryptophan, and Phenylalanine Metabolism in Paracoccus tibetensis CGMCC 1 8925
Subsystem of EMBL GEMs Paracoccus tibetensis CGMCC 1 8925, a genome-scale metabolic model of Paracoccus tibetensis CGMCC 1 8925. It holds 22 reactions and 25 genes.
The model file names no subsystems; reactions are grouped by the subsystem or pathway that their identifiers have in BiGG, VMH, KEGG or MetaCyc, so a group may be only a fragment of its pathway.

- D-Erythrose 4-phosphate + H2O + Phosphoenolpyruvate -> 2-Dehydro-3-deoxy-D-arabino-heptonate 7-phosphate + Phosphate in the cytosol. 3-deoxy-D-arabino-heptulosonate 7-phosphate synthetase (EC 2.5.1.54), encoded by WP_090739855.1.
- 2-Dehydro-3-deoxy-D-arabino-heptonate 7-phosphate -> 3-Dehydroquinate + Phosphate in the cytosol. 3-dehydroquinate synthase (EC 4.2.3.4), encoded by WP_090739862.1.
- 3-Dehydroquinate -> 3-Dehydroshikimate + H2O in the cytosol. 3-dehydroquinate dehydratase, irreversible (EC 4.2.1.10), encoded by WP_090741303.1 or WP_090748057.1.
- 3-Dehydroshikimate + H+ + NADPH <-> NADP+ + Shikimate in the cytosol. Shikimate dehydrogenase (EC 1.1.1.282), encoded by WP_090741037.1 or WP_090744681.1 or WP_090748131.1.
- ATP + Shikimate -> ADP + H+ + Shikimate 5-phosphate in the cytosol. Shikimate kinase (EC 2.7.1.71), encoded by WP_090739861.1.
- Phosphoenolpyruvate + Shikimate 5-phosphate <-> 5-O-(1-Carboxyvinyl)-3-phosphoshikimate + Phosphate in the cytosol. 3-phosphoshikimate 1-carboxyvinyltransferase (EC 2.5.1.19), encoded by WP_090739919.1.
- 5-O-(1-Carboxyvinyl)-3-phosphoshikimate -> Chorismate + Phosphate in the cytosol. Chorismate synthase (EC 4.2.3.5), encoded by WP_090740956.1.
- Chorismate + L-Glutamine -> Anthranilate + L-Glutamate + H+ + Pyruvate in the cytosol. Anthranilate synthase (EC 4.1.3.27), encoded by WP_090743569.1 and WP_090743578.1.
- Anthranilate + 5-Phospho-alpha-D-ribose 1-diphosphate -> Diphosphate + N-(5-Phospho-D-ribosyl)anthranilate in the cytosol. Anthranilate phosphoribosyltransferase (EC 2.4.2.18), encoded by WP_090743566.1.
- N-(5-Phospho-D-ribosyl)anthranilate -> 1-(2-Carboxyphenylamino)-1-deoxy-D-ribulose 5-phosphate in the cytosol. Phosphoribosylanthranilate isomerase (irreversible) (EC 5.3.1.24), encoded by WP_090741895.1.
- 1-(2-Carboxyphenylamino)-1-deoxy-D-ribulose 5-phosphate + H+ -> C'-(3-Indolyl)-glycerol 3-phosphate + CO2 + H2O in the cytosol. Indole-3-glycerol-phosphate synthase (EC 4.1.1.48), encoded by WP_090743562.1.
- C'-(3-Indolyl)-glycerol 3-phosphate + L-Serine -> Glyceraldehyde 3-phosphate + H2O + L-Tryptophan in the cytosol. Tryptophan synthase (indoleglycerol phosphate) (EC 4.2.1.20), encoded by WP_090741630.1 and WP_090743344.1.
- C'-(3-Indolyl)-glycerol 3-phosphate -> Glyceraldehyde 3-phosphate + Indole in the cytosol. Tryptophan synthase (indoleglycerol phosphate) (EC 4.2.1.20), encoded by WP_090743344.1.
- Indole + L-Serine -> H2O + L-Tryptophan in the cytosol. Tryptophan synthase (indole) (EC 4.2.1.20), encoded by WP_090741630.1.
- 2-Oxoglutarate + L-Phenylalanine <-> L-Glutamate + Phenylpyruvate in the cytosol. Phenylalanine transaminase (EC 2.6.1.9), encoded by WP_090739800.1 or WP_090739811.1 or WP_090743575.1 or WP_090745508.1 or WP_090745743.1.
- 2-Oxoglutarate + L-Tyrosine <-> 3-(4-Hydroxyphenyl)pyruvate + L-Glutamate in the cytosol. Tyrosine transaminase (EC 2.6.1.1, 2.6.1.5, 2.6.1.57), encoded by WP_090739800.1 or WP_090739811.1 or WP_090743575.1 or WP_090745743.1.
- 3-(4-Hydroxyphenyl)pyruvate + CoA + Ferredoxin (oxidized form 4:2) <-> CO2 + H+ + 4 Hydroxyphenylacetyl CoA C29H42N7O18P3S + Ferredoxin (reduced form 4:2) in the cytosol. Indolepyruvate ferredoxin oxidoreductase (hydroxyphenylpyvurate), no gene assigned.
- CoA + Phenylpyruvate + Ferredoxin (oxidized form 4:2) <-> CO2 + H+ + Phenylacetyl-CoA + Ferredoxin (reduced form 4:2) in the cytosol. Indolepyruvate ferredoxin oxidoreductase (phenylpyvurate), no gene assigned.
- Chorismate -> Prephenate in the cytosol. Chorismate mutase (EC 5.4.99.5), encoded by WP_090746800.1.
- NAD+ + Prephenate -> 3-(4-Hydroxyphenyl)pyruvate + CO2 + NADH in the cytosol. Prephenate dehydrogenase (EC 1.3.1.12), encoded by WP_090739810.1 or WP_090739919.1 or WP_090746800.1.
- H+ + Prephenate -> CO2 + H2O + Phenylpyruvate in the cytosol. Prephenate dehydratase (EC 4.2.1.91), encoded by WP_090747528.1.
- NAD+ + Quinate <-> 3-Dehydroquinate + 2 H+ + NADH in the cytosol. Quinate dehydrogenase (EC 1.1.1.282), encoded by WP_090744681.1.

Genes: WP_090743566.1, WP_090743569.1, WP_090743578.1, WP_090746800.1, WP_090740956.1, WP_090739855.1, WP_090739862.1, WP_090741303.1, WP_090748057.1, WP_090743562.1, WP_090739800.1, WP_090739811.1, WP_090743575.1, WP_090745508.1, WP_090745743.1, WP_090739810.1, WP_090739919.1, WP_090747528.1, WP_090741895.1, WP_090744681.1, WP_090741037.1, WP_090748131.1, WP_090739861.1, WP_090741630.1, WP_090743344.1